Hexose metabolism in Novosphingobium silvae

Class: Carbohydrate metabolism. Proteins placed by automatic annotation (unreviewed entries).

Member: aldose 1-epimerase (EC 5.1.3.3). Genes: GR702_15845 (A0A7X4GIF4)
  alpha-D-glucose = beta-D-glucose [RHEA:10264]
